Organism: Rattus norvegicus (translated from human by orthology)

Regulation collected from pathway and interaction resources:
- Binding partners, no direction known: A0A8I5ZR21 [HuRI, IntAct; PMID 25416956, 32296183]; A0A8I6AE36 [HuRI, IntAct; PMID 25416956, 32296183]; A0A8I6AEH8 [IntAct, Lit-BM-17; PMID 22665516, 30021884]; A6HJ62 [HPRD, SPIKE; PMID 11997457, 16713569]; A6J690 [HPRD, SPIKE; PMID 16713569]; Apob [HPRD, SPIKE; PMID 12397072, 16713569]; Dnm2 [HPRD, SPIKE; PMID 16169070, 16713569]; Irf3 [HPRD, InnateDB; PMID 15764595]; Pex19 [HuRI, IntAct; PMID 25416956, 32296183]; Sgtb [HuRI, IntAct, SPIKE; PMID 21516116, 32296183, 16713569]

Target: Ppib
Identifier: P24368
Protein name: Peptidyl-prolyl cis-trans isomerase B